Pathway: Starch and sucrose metabolism - Thermoplasma volcanium
KEGG pathway tvo00500
Organism: Thermoplasma volcanium (Prokaryotes > Archaea > Thermoplasmatota > Thermoplasma)
Genes are placed on KEGG's reference pathway by orthology. The organism may not use every step.
Class: Metabolism > Carbohydrate metabolism

## Reactions
D-Glucose 1-phosphate <=> D-Glucose 6-phosphate (R08639, EC 5.4.2.2). Catalysed by phosphomannomutase / phosphoglucomutase: TVG0612677.
D-Glucose => D-Glucose 6-phosphate. ATP + D-Glucose <=> ADP + D-Glucose 6-phosphate (R00299, EC 2.7.1.2). Catalysed by glucokinase: TVG0742429.
alpha,alpha-Trehalose => D-Glucose. alpha,alpha-Trehalose + H2O <=> 2 D-Glucose (R00010, EC 3.2.1.28). Catalysed by alpha,alpha-trehalase: TVG1381191.
D-Glucose 6-phosphate <=> D-Fructose 6-phosphate (R00771, EC 5.3.1.9). Catalysed by glucose/mannose-6-phosphate isomerase: TVG1514630.
UDP-glucose + D-Glucose 6-phosphate => alpha,alpha'-Trehalose 6-phosphate. UDP-glucose + alpha-D-Glucose 6-phosphate <=> UDP + alpha,alpha'-Trehalose 6-phosphate (R02737, EC 2.4.1.15). Catalysed by trehalose 6-phosphate synthase/phosphatase: TVG1319114.
alpha,alpha'-Trehalose 6-phosphate => alpha,alpha-Trehalose. alpha,alpha'-Trehalose 6-phosphate + H2O <=> alpha,alpha-Trehalose + Orthophosphate (R02778, EC 3.1.3.12). Catalysed by trehalose 6-phosphate phosphatase: TVG1319820; trehalose 6-phosphate synthase/phosphatase: TVG1319114.
Starch <=> Dextrin + Maltose (R02112, EC 3.2.1.1, 3.2.1.133). Catalysed by cyclomaltodextrinase / maltogenic alpha-amylase / neopullulanase: TVG0226058; alpha-amylase: TVG0421416.
Maltose => D-Glucose. Maltose + H2O <=> 2 D-Glucose (R00028, EC 3.2.1.20). Catalysed by alpha-glucosidase: TVG1365594.
Cyclomaltodextrin => Maltodextrin. Cyclomaltodextrin + H2O <=> Maltodextrin (R03122, EC 3.2.1.54). Catalysed by cyclomaltodextrinase / maltogenic alpha-amylase / neopullulanase: TVG0226058.
Maltodextrin => Maltose. Maltodextrin + H2O <=> Maltose (R11262, EC 3.2.1.1, 3.2.1.133). Catalysed by cyclomaltodextrinase / maltogenic alpha-amylase / neopullulanase: TVG0226058; alpha-amylase: TVG0421416.
Sucrose => D-Glucose + D-Fructose. Sucrose + H2O <=> D-Fructose + D-Glucose (R00801, EC 3.2.1.20). Catalysed by alpha-glucosidase: TVG1365594.
